Glycolysis / Gluconeogenesis - Volvox carteri f. nagariensis
KEGG pathway vcn00010
Organism: Volvox carteri f. nagariensis (Eukaryotes > Plants > Green algae > Chlorophyceae)
Derived from the reference map by orthology, which does not show that the pathway is active here.
Class: Metabolism > Carbohydrate metabolism

Glycolysis is the process of converting glucose into pyruvate and generating small amounts of ATP (energy) and NADH (reducing power). It is a central pathway that produces important precursor metabolites: six-carbon compounds of glucose-6P and fructose-6P and three-carbon compounds of glycerone-P, glyceraldehyde-3P, glycerate-3P, phosphoenolpyruvate, and pyruvate. Acetyl-CoA, another important precursor metabolite, is produced by oxidative decarboxylation of pyruvate. When the enzyme genes of this pathway are examined in completely sequenced genomes, the reaction steps of three-carbon compounds from glycerone-P to pyruvate form a conserved core module, which is found in almost all organisms and which sometimes contains operon structures in bacterial genomes. Gluconeogenesis is a synthesis pathway of glucose from noncarbohydrate precursors. It is essentially a reversal of glycolysis with minor variations of alternative paths.

## Glycolysis (Embden-Meyerhof pathway), glucose => pyruvate (module M00001, complete in this genome)
(1) alpha-D-Glucose => alpha-D-Glucose 6-phosphate. ATP + alpha-D-Glucose <=> ADP + alpha-D-Glucose 6-phosphate (R01786, EC 2.7.1.1, 2.7.1.2). Catalysed by hexokinase: hxk1 (VOLCADRAFT_67129); glucokinase: VOLCADRAFT_106775.
(2) alpha-D-Glucose 6-phosphate <=> D-Fructose 6-phosphate (R13199, EC 5.3.1.9). Catalysed by glucose-6-phosphate isomerase: VOLCADRAFT_103185.
(3) D-Fructose 6-phosphate => D-Fructose 1,6-bisphosphate. ATP + D-Fructose 6-phosphate <=> ADP + D-Fructose 1,6-bisphosphate (R00756, EC 2.7.1.11). Catalysed by 6-phosphofructokinase 1: pfk3 (VOLCADRAFT_68936), pfk2 (VOLCADRAFT_74177), pfk1 (VOLCADRAFT_78805).
(4) D-Fructose 1,6-bisphosphate <=> Glycerone phosphate + D-Glyceraldehyde 3-phosphate (R01068, EC 4.1.2.13). Catalysed by fructose-bisphosphate aldolase, class I: VOLCADRAFT_69480, VOLCADRAFT_79447, VOLCADRAFT_82483, VOLCADRAFT_83313.
(5) Glycerone phosphate <=> D-Glyceraldehyde 3-phosphate. D-Glyceraldehyde 3-phosphate <=> Glycerone phosphate (R01015, EC 5.3.1.1). Catalysed by triosephosphate isomerase (TIM): VOLCADRAFT_109969.
(6) D-Glyceraldehyde 3-phosphate <=> 3-Phospho-D-glyceroyl phosphate. D-Glyceraldehyde 3-phosphate + Orthophosphate + NAD+ <=> 3-Phospho-D-glyceroyl phosphate + NADH + H+ (R01061, EC 1.2.1.12). Catalysed by glyceraldehyde 3-phosphate dehydrogenase (phosphorylating): upf6 (VOLCADRAFT_83827).
(7) 3-Phospho-D-glyceroyl phosphate <=> 3-Phospho-D-glycerate. ATP + 3-Phospho-D-glycerate <=> ADP + 3-Phospho-D-glyceroyl phosphate (R01512, EC 2.7.2.3). Catalysed by phosphoglycerate kinase: pgk1 (VOLCADRAFT_81546), VOLCADRAFT_82167.
(8) 3-Phospho-D-glycerate <=> 2-Phospho-D-glycerate. 2-Phospho-D-glycerate <=> 3-Phospho-D-glycerate (R01518, EC 5.4.2.11, 5.4.2.12). Catalysed by 2,3-bisphosphoglycerate-dependent phosphoglycerate mutase: pgm5 (VOLCADRAFT_96867); 2,3-bisphosphoglycerate-independent phosphoglycerate mutase: pgm1 (VOLCADRAFT_108845), VOLCADRAFT_71079.
(9) 2-Phospho-D-glycerate <=> Phosphoenolpyruvate. 2-Phospho-D-glycerate <=> Phosphoenolpyruvate + H2O (R00658, EC 4.2.1.11). Catalysed by enolase 1/2/3: VOLCADRAFT_79991.
(10) Phosphoenolpyruvate => Pyruvate. ATP + Pyruvate <=> ADP + Phosphoenolpyruvate (R00200, EC 2.7.1.40). Catalysed by pyruvate kinase: pyk2 (VOLCADRAFT_41359), pyk1 (VOLCADRAFT_68572), pyk3 (VOLCADRAFT_82954), pyk4 (VOLCADRAFT_84504).

## Gluconeogenesis, oxaloacetate => fructose-6P (module M00003, complete in this genome)
(1) Oxaloacetate => Phosphoenolpyruvate. ATP + Oxaloacetate <=> ADP + Phosphoenolpyruvate + CO2 (R00341, EC 4.1.1.49). Catalysed by phosphoenolpyruvate carboxykinase (ATP): pck4 (VOLCADRAFT_106350), pck1 (VOLCADRAFT_61316), pck2 (VOLCADRAFT_71551), pck3 (VOLCADRAFT_81482).
(2) Phosphoenolpyruvate <=> 2-Phospho-D-glycerate. Reaction R00658 (VOLCADRAFT_79991), as in step 9 of module M00001.
(3) 2-Phospho-D-glycerate <=> 3-Phospho-D-glycerate. Reaction R01518 (pgm5, pgm1, VOLCADRAFT_71079), as in step 8 of module M00001.
(4) 3-Phospho-D-glycerate <=> 3-Phospho-D-glyceroyl phosphate. Reaction R01512 (pgk1, VOLCADRAFT_82167), as in step 7 of module M00001.
(5) 3-Phospho-D-glyceroyl phosphate <=> D-Glyceraldehyde 3-phosphate. Reaction R01061 (upf6), as in step 6 of module M00001.
(6) D-Glyceraldehyde 3-phosphate <=> Glycerone phosphate. Reaction R01015 (VOLCADRAFT_109969), as in step 5 of module M00001.
(7) Glycerone phosphate + D-Glyceraldehyde 3-phosphate <=> D-Fructose 1,6-bisphosphate. Reaction R01068 (VOLCADRAFT_69480, VOLCADRAFT_79447, VOLCADRAFT_82483, VOLCADRAFT_83313), as in step 4 of module M00001.
(8) D-Fructose 1,6-bisphosphate => D-Fructose 6-phosphate. D-Fructose 1,6-bisphosphate + H2O <=> D-Fructose 6-phosphate + Orthophosphate (R00762, EC 3.1.3.11). Catalysed by fructose-1,6-bisphosphatase I: fbp1 (VOLCADRAFT_103791).

## Pyruvate oxidation, pyruvate => acetyl-CoA (module M00307, complete in this genome)
(1) Pyruvate + Thiamin diphosphate => 2-(alpha-Hydroxyethyl)thiamine diphosphate. Pyruvate + Thiamin diphosphate <=> 2-(alpha-Hydroxyethyl)thiamine diphosphate + CO2 (R00014, EC 1.2.4.1, 4.1.1.1). Catalysed by pyruvate dehydrogenase E1 component subunit alpha: VOLCADRAFT_104783, VOLCADRAFT_68179; pyruvate dehydrogenase E1 component subunit beta: VOLCADRAFT_108817, VOLCADRAFT_77470, VOLCADRAFT_83989; pyruvate decarboxylase: VOLCADRAFT_105183.
(2) 2-(alpha-Hydroxyethyl)thiamine diphosphate + Enzyme N6-(lipoyl)lysine <=> [Dihydrolipoyllysine-residue acetyltransferase] S-acetyldihydrolipoyllysine + Thiamin diphosphate (R03270, EC 1.2.4.1). Catalysed by pyruvate dehydrogenase E1 component subunit alpha: VOLCADRAFT_104783, VOLCADRAFT_68179; pyruvate dehydrogenase E1 component subunit beta: VOLCADRAFT_108817, VOLCADRAFT_77470, VOLCADRAFT_83989.
(3) [Dihydrolipoyllysine-residue acetyltransferase] S-acetyldihydrolipoyllysine <=> Acetyl-CoA + Enzyme N6-(dihydrolipoyl)lysine. Acetyl-CoA + Enzyme N6-(dihydrolipoyl)lysine <=> CoA + [Dihydrolipoyllysine-residue acetyltransferase] S-acetyldihydrolipoyllysine (R02569, EC 2.3.1.12). Catalysed by pyruvate dehydrogenase E2 component (dihydrolipoyllysine-residue acetyltransferase): VOLCADRAFT_79498, VOLCADRAFT_80947.
Alternative to steps 1-3: Pyruvate => Acetyl-CoA. Pyruvate + CoA + NAD+ <=> Acetyl-CoA + CO2 + NADH + H+ (R00209, EC 1.2.1.104). Catalysed by pyruvate dehydrogenase E1 component subunit alpha: VOLCADRAFT_104783, VOLCADRAFT_68179; pyruvate dehydrogenase E1 component subunit beta: VOLCADRAFT_108817, VOLCADRAFT_77470, VOLCADRAFT_83989; dihydrolipoyl dehydrogenase: dld2 (VOLCADRAFT_83716), dld1 (VOLCADRAFT_95813); pyruvate dehydrogenase E2 component (dihydrolipoyllysine-residue acetyltransferase): VOLCADRAFT_79498, VOLCADRAFT_80947.
(4) Enzyme N6-(dihydrolipoyl)lysine <=> Enzyme N6-(lipoyl)lysine. Enzyme N6-(dihydrolipoyl)lysine + NAD+ <=> Enzyme N6-(lipoyl)lysine + NADH + H+ (R07618, EC 1.8.1.4). Catalysed by dihydrolipoyl dehydrogenase: dld2, dld1.

## Further reactions
alpha-D-Glucose <=> beta-D-Glucose (R01602, EC 5.1.3.3). Catalysed by aldose 1-epimerase: aep1 (VOLCADRAFT_108842).
beta-D-Glucose => beta-D-Glucose 6-phosphate. ATP + beta-D-Glucose <=> ADP + beta-D-Glucose 6-phosphate (R01600, EC 2.7.1.1, 2.7.1.2). Catalysed by hexokinase: hxk1; glucokinase: VOLCADRAFT_106775.
alpha-D-Glucose 6-phosphate <=> beta-D-Glucose 6-phosphate (R02739, EC 5.1.3.15, 5.3.1.9). Catalysed by glucose-6-phosphate 1-epimerase: VOLCADRAFT_106296, VOLCADRAFT_109718, VOLCADRAFT_81580, VOLCADRAFT_92319, VOLCADRAFT_92320; glucose-6-phosphate isomerase: VOLCADRAFT_103185.
alpha-D-Glucose 6-phosphate <=> beta-D-Fructose 6-phosphate (R02740, EC 5.3.1.9). Catalysed by glucose-6-phosphate isomerase: VOLCADRAFT_103185.
D-Glyceraldehyde 3-phosphate => 3-Phospho-D-glycerate. D-Glyceraldehyde 3-phosphate + NADP+ + H2O <=> 3-Phospho-D-glycerate + NADPH + H+ (R01058, EC 1.2.1.9). Catalysed by glyceraldehyde-3-phosphate dehydrogenase (NADP+): VOLCADRAFT_56054.
2,3-Bisphospho-D-glycerate => 2-Phospho-D-glycerate. 2,3-Bisphospho-D-glycerate + H2O <=> 2-Phospho-D-glycerate + Orthophosphate (R09532, EC 3.1.3.80). Catalysed by multiple inositol-polyphosphate phosphatase / 2,3-bisphosphoglycerate 3-phosphatase: VOLCADRAFT_104207.
Pyruvate <=> Phosphoenolpyruvate. ATP + Pyruvate + Orthophosphate <=> AMP + Phosphoenolpyruvate + Diphosphate (R00206, EC 2.7.9.1). Catalysed by pyruvate, orthophosphate dikinase: VOLCADRAFT_66258, VOLCADRAFT_74670.
Acetate => Acetyl-CoA. ATP + Acetate + CoA <=> AMP + Diphosphate + Acetyl-CoA (R00235, EC 6.2.1.1). Catalysed by acetyl-CoA synthetase: acs2 (VOLCADRAFT_103924), acs1 (VOLCADRAFT_58278), acs3 (VOLCADRAFT_61585).
2-(alpha-Hydroxyethyl)thiamine diphosphate => Acetaldehyde. Acetaldehyde + Thiamin diphosphate <=> 2-(alpha-Hydroxyethyl)thiamine diphosphate (R00755, EC 4.1.1.1). Catalysed by pyruvate decarboxylase: VOLCADRAFT_105183.
Acetaldehyde <=> Acetate. Acetaldehyde + NAD+ + H2O <=> Acetate + NADH + H+ (R00710, EC 1.2.1.3). Catalysed by aldehyde dehydrogenase (NAD+): VOLCADRAFT_73567.
Ethanol <=> Acetaldehyde. Ethanol + NADP+ <=> Acetaldehyde + NADPH + H+ (R00746, EC 1.1.1.2). Catalysed by alcohol dehydrogenase (NADP+): VOLCADRAFT_92170.
Ethanol <=> Acetaldehyde. Ethanol + NAD+ <=> Acetaldehyde + NADH + H+ (R00754, EC 1.1.1.1). Catalysed by S-(hydroxymethyl)glutathione dehydrogenase / alcohol dehydrogenase: VOLCADRAFT_82410.
D-Glucose 1-phosphate <=> alpha-D-Glucose 6-phosphate (R00959, EC 5.4.2.2). Catalysed by phosphoglucomutase: VOLCADRAFT_78928, VOLCADRAFT_92695.

## Compounds on the reference map, across all species
Pyruvate; Acetyl-CoA; D-Glucose; Acetate; Oxaloacetate; Thiamin diphosphate; Phosphoenolpyruvate; Acetaldehyde; D-Fructose 6-phosphate; D-Glucose 1-phosphate; Glycerone phosphate; D-Glyceraldehyde 3-phosphate; (S)-Lactate; 3-Phospho-D-glycerate; beta-D-Glucose; 3-Phospho-D-glyceroyl phosphate; alpha-D-Glucose; D-Fructose 1,6-bisphosphate; Ethanol; 2-Phospho-D-glycerate; alpha-D-Glucose 6-phosphate; 2,3-Bisphospho-D-glycerate; beta-D-Glucose 6-phosphate; Salicin; 2-(alpha-Hydroxyethyl)thiamine diphosphate; Arbutin; Arbutin 6-phosphate; Salicin 6-phosphate; Enzyme N6-(lipoyl)lysine; Enzyme N6-(dihydrolipoyl)lysine; [Dihydrolipoyllysine-residue acetyltransferase] S-acetyldihydrolipoyllysine

## Modules complete in this genome
Glycolysis, core module involving three-carbon compounds (M00002)
Gluconeogenesis, oxaloacetate => fructose-6P (M00003)
Glycolysis (Embden-Meyerhof pathway), glucose => pyruvate (M00001)
Pyruvate oxidation, pyruvate => acetyl-CoA (M00307)

## Related pathways
Citrate cycle (TCA cycle); Pentose phosphate pathway; Starch and sucrose metabolism; Pyruvate metabolism; Propanoate metabolism; Carbon fixation by Calvin cycle
